Phytohormone action > cytokinin > perception and signal transduction > A-type ARR response regulator
Cucumis sativus, MapMan bin assignment (MapMan store resource 536)

Identifier: 11.4.2.5
Parent bin: Phytohormone action > cytokinin > perception and signal transduction

Genes assigned to this bin (8):
csav3_4g029770 csav3_1g001860 csav3_3g040330 csav3_5g024480 csav3_5g011030 csav3_5g036740 csav3_5g031940 csav3_6g034340
